L-threonine biosynthesis in Methylophilales bacterium MBRS-H7

Class: Amino-acid biosynthesis. Proteins placed by automatic annotation (unreviewed entries).

Sub-pathway: L-threonine from L-aspartate
Step 1 of 5: aspartate kinase (EC 2.7.2.4). Genes: VI33_05075 (A0A0H4JC50)
  L-aspartate + ATP = 4-phospho-L-aspartate + ADP [RHEA:23776]
Step 2 of 5: aspartate-semialdehyde dehydrogenase (EC 1.2.1.11). Genes: VI33_00675 (A0A0H4J0L3)
  L-aspartate 4-semialdehyde + phosphate + NADP(+) = 4-phospho-L-aspartate + NADPH + H(+) [RHEA:24284]
Step 4 of 5: homoserine kinase (EC 2.7.1.39). Genes: thrB (VI33_02140, A0A0H4J0H0)
  L-homoserine + ATP = O-phospho-L-homoserine + ADP + H(+) [RHEA:13985]

Not placed at a step:
Other members. Genes: VI33_00955 (A0A0H4IWN9)
